Reactions with no subsystem in Saccharomyces eubayanus (part 2 of 20)
Subsystem of ecModel (Yeast-Species-GEMs, ec_Saccharomyces_eubayanus_GEM), a genome-scale metabolic model of Saccharomyces eubayanus. It holds 3516 reactions and 650 genes.

- hydrogen peroxide + TRX1 → 2 H2O + TRX1 disulphide in the cytoplasm. hydrogen peroxide reductase (thioredoxin) (EC 1.11.1.15), encoded by (A0A0L8RPA4_SACEU and A0A0L8RJU6_SACEU) or (A0A0L8RPA4_SACEU and A0A0L8REX4_SACEU) or (A0A0L8RPA4_SACEU and A0A0L8RJU6_SACEU) or (A0A0L8RPA4_SACEU and A0A0L8REX4_SACEU).
- TRX1 disulphide [cytoplasm] → TRX1 disulphide [peroxisome]. oxidized thioredoxin transport, no gene assigned.
- TRX1 disulphide [peroxisome] → TRX1 disulphide [cytoplasm]. oxidized thioredoxin transport (reversible), no gene assigned.
- H2O + L-methionine + TRX1 disulphide → TRX1 + L-Methionine S-oxide in the cytoplasm. L-methionine:oxidized-thioredoxin S-oxidoreductase (EC 1.8.4.14), encoded by A0A0L8RGD1_SACEU. NOTES: added after new annotation (PR #142)
- ATP + TRX1 → dATP + H2O + TRX1 disulphide in the cytoplasm. ribonucleoside-triphosphate reductase (ATP), encoded by A0A0L8RJU6_SACEU or A0A0L8REX4_SACEU.
- dATP + H+ + H2O → ammonium + dITP in the cytoplasm. dATP deamination, no gene assigned.
- dATP + H2O + 1.8057e-09 prot_A0A0L8RP61 → dADP + H+ + phosphate in the cytoplasm. Endopolyphosphatase (EC 3.6.1.10) (Deoxyadenosine triphosphate phosphohydrolase) (dATP phosphohydrolase) (EC 3.6.1.-) (Exopolyphosphatase) (EC 3.6.1.11) (Phosphate metabolism protein 5) (No1), encoded by A0A0L8RP61_SACEU.
- dADP [cytoplasm] → dADP [nucleus]. dADP transport, no gene assigned.
- dADP [nucleus] → dADP [cytoplasm]. dADP transport (reversible), no gene assigned.
- dADP + H+ + H2O → ammonium + dIDP in the cytoplasm. dADP deamination, no gene assigned.
- ADP + dADP + 3.5476e-07 prot_A0A0L8RLA9 → ATP + dAMP in the cytoplasm. deoxyadenylate kinase (reversible) (No1), encoded by A0A0L8RLA9_SACEU.
- 0.0036 dAMP + 0.0024 dCMP + 0.0024 dGMP + 0.0036 dTMP → DNA in the cytoplasm. DNA pseudoreaction, no gene assigned.
- ATP + dAMP + 1.1111e-05 prot_A0A0L8RLA9 → ADP + dADP in the cytoplasm. deoxyadenylate kinase (No1), encoded by A0A0L8RLA9_SACEU.
- TRX1 disulphide [cytoplasm] → TRX1 disulphide [nucleus]. TRX1 disulphide transport, no gene assigned. NOTES: added after Gapfilling (PR #185); MNXR104921
- TRX1 disulphide [nucleus] → TRX1 disulphide [cytoplasm]. TRX1 disulphide transport (reversible), no gene assigned. NOTES: added after Gapfilling (PR #185); MNXR104921
- CTP + TRX1 → dCTP + H2O + TRX1 disulphide in the cytoplasm. ribonucleoside-triphosphate reductase (CTP), encoded by A0A0L8RJU6_SACEU or A0A0L8REX4_SACEU.
- GTP + TRX1 → dGTP + H2O + TRX1 disulphide in the cytoplasm. ribonucleoside-triphosphate reductase (GTP), encoded by A0A0L8RJU6_SACEU or A0A0L8REX4_SACEU.
- dGTP + H2O → dGDP + H+ + phosphate in the cytoplasm. nucleoside-triphosphatase (dGTP), no gene assigned.
- dGDP [cytoplasm] → dGDP [nucleus]. dGDP transport, no gene assigned.
- dGDP [nucleus] → dGDP [cytoplasm]. dGDP transport (reversible), no gene assigned.
- dGDP + H2O → dGMP + H+ + phosphate in the cytoplasm. nucleoside-diphosphatase (dGDP), no gene assigned.
- UTP + TRX1 → dUTP + H2O + TRX1 disulphide in the cytoplasm. ribonucleoside-triphosphate reductase (UTP), encoded by A0A0L8RJU6_SACEU or A0A0L8REX4_SACEU.
- TRX1 [cytoplasm] → TRX1 [peroxisome]. reduced thioredoxin transport, no gene assigned.
- TRX1 [peroxisome] → TRX1 [cytoplasm]. reduced thioredoxin transport (reversible), no gene assigned.
- TRX1 + L-methionine (S)-S-oxide → H2O + L-methionine + TRX1 disulphide in the cytoplasm. L-methionine:thioredoxin-disulfide S-oxidoreductase (reversible) (EC 1.8.4.11), encoded by A0A0L8RKG1_SACEU. NOTES: added after new annotation (PR #142)
- L-methionine [cytoplasm] → L-methionine [vacuole]. L-methionine transport, vacuoluar, no gene assigned. NOTES: added after the Biolog update (PR #149); L-methionine_N Source
- L-methionine [vacuole] → L-methionine [cytoplasm]. L-methionine transport, vacuoluar (reversible), no gene assigned. NOTES: added after the Biolog update (PR #149); L-methionine_N Source
- H+ [cytoplasm] + L-methionine [cytoplasm] → H+ [extracellular] + L-methionine [extracellular]. L-methionine transport (reversible), encoded by A0A0L8RK29_SACEU or A0A0L8RN80_SACEU or A0A0L8RI56_SACEU or A0A0L8RFY0_SACEU or A0A0L8RMB0_SACEU or A0A0L8RL44_SACEU or A0A0L8RE62_SACEU or A0A0L8RPE7_SACEU or A0A0L8RE62_SACEU or A0A0L8RJD3_SACEU or A0A0L8RAM5_SACEU or A0A0L8RMK4_SACEU.
- H+ [extracellular] + L-methionine [extracellular] → H+ [cytoplasm] + L-methionine [cytoplasm]. L-methionine transport, encoded by A0A0L8RK29_SACEU or A0A0L8RN80_SACEU or A0A0L8RI56_SACEU or A0A0L8RFY0_SACEU or A0A0L8RMB0_SACEU or A0A0L8RL44_SACEU or A0A0L8RE62_SACEU or A0A0L8RPE7_SACEU or A0A0L8RE62_SACEU or A0A0L8RJD3_SACEU or A0A0L8RAM5_SACEU or A0A0L8RMK4_SACEU.
- acetate + L-methionine → H2O + N(alpha)-acetyl-L-methionine in the cytoplasm. N-Acyl-Aliphatic-L-Amino Acid Amidohydrolase (reversible) (EC 3.5.1.14), no gene assigned. NOTES: added after the Biolog update (PR #149); bigg:RE2640C;N(alpha)-acetyl-L-methionine_S Source
- H2O + N(alpha)-acetyl-L-methionine → acetate + L-methionine in the cytoplasm. N-Acyl-Aliphatic-L-Amino Acid Amidohydrolase (EC 3.5.1.14), no gene assigned. NOTES: added after the Biolog update (PR #149); bigg:RE2640C;N(alpha)-acetyl-L-methionine_S Source
- acetate [cytoplasm] → acetate [extracellular]. acetate transport, encoded by A0A0L8RD91_SACEU or A0A0L8RMI8_SACEU.
- acetate [extracellular] → acetate [cytoplasm]. acetate transport (reversible), encoded by A0A0L8RD91_SACEU or A0A0L8RMI8_SACEU.
- acetate [cytoplasm] → acetate [nucleus]. acetate transport, no gene assigned.
- acetate [nucleus] → acetate [cytoplasm]. acetate transport (reversible), no gene assigned.
- acetate + H+ + Hydroquinone → H2O + 4-hydroxyphenyl acetate in the cytoplasm. Carboxylic ester hydrolases (EC 3.1.1.-, 3.1.1.2), no gene assigned. NOTES: metabolites observed in metabolomics data (PR #156)
- acetate [cytoplasm] → acetate [endoplasmic reticulum]. acetate transport, no gene assigned. NOTES: added after Gapfilling (PR #185); MNXR95431
- acetate [endoplasmic reticulum] → acetate [cytoplasm]. acetate transport (reversible), no gene assigned. NOTES: added after Gapfilling (PR #185); MNXR95431
- H+ [cytoplasm] + N(alpha)-acetyl-L-methionine [cytoplasm] → H+ [extracellular] + N(alpha)-acetyl-L-methionine [extracellular]. N-Acetylmethionine transport via proton symport (reversible), no gene assigned. NOTES: added after the Biolog update (PR #149); seed:rxn12570;N(alpha)-acetyl-L-methionine_S Source
- H+ [extracellular] + N(alpha)-acetyl-L-methionine [extracellular] → H+ [cytoplasm] + N(alpha)-acetyl-L-methionine [cytoplasm]. N-Acetylmethionine transport via proton symport, no gene assigned. NOTES: added after the Biolog update (PR #149); seed:rxn12570;N(alpha)-acetyl-L-methionine_S Source
- L-methionine + L-alanine → pmet_r_4156_REV in the vacuole. Methionine aminopeptidase 2 (MAP 2) (MetAP 2) (EC 3.4.11.18) (Peptidase M) (reversible) (arm), encoded by A0A0L8RNN1_SACEU or A0A0L8RFD1_SACEU.
- 1.177e-05 prot_A0A0L8RNN1 [cytoplasm] + pmet_r_4156_REV [vacuole] → H2O [vacuole] + Met-Ala [vacuole]. Methionine aminopeptidase 2 (MAP 2) (MetAP 2) (EC 3.4.11.18) (Peptidase M) (reversible) (No1), encoded by A0A0L8RNN1_SACEU.
- H+ [vacuole] + Met-Ala [vacuole] → H+ [cytoplasm] + Met-Ala [cytoplasm]. Met-Ala transport via proton symport (cytosol to vacuole) (reversible), no gene assigned. NOTES: added after the Biolog update (PR #149); Met-Ala_N Source
- H+ [cytoplasm] + Met-Ala [cytoplasm] → H+ [vacuole] + Met-Ala [vacuole]. Met-Ala transport via proton symport (cytosol to vacuole), no gene assigned. NOTES: added after the Biolog update (PR #149); Met-Ala_N Source
- H2O + Met-Ala → pmet_r_4156 in the vacuole. Methionine aminopeptidase 2 (MAP 2) (MetAP 2) (EC 3.4.11.18) (Peptidase M) (arm), encoded by A0A0L8RNN1_SACEU or A0A0L8RFD1_SACEU.
- pmet_r_4156 [vacuole] + 1.177e-05 prot_A0A0L8RNN1 [cytoplasm] → L-methionine [vacuole] + L-alanine [vacuole]. Methionine aminopeptidase 2 (MAP 2) (MetAP 2) (EC 3.4.11.18) (Peptidase M) (No1), encoded by A0A0L8RNN1_SACEU.
- L-alanine + L-glycine → H2O + Ala-Gly in the vacuole. Vacuolar aminopeptidase 1 (EC 3.4.11.22) (Aminopeptidase yscI) (Leucine aminopeptidase IV) (LAPIV) (Lysosomal aminopeptidase III) (Polypeptidase) (Vacuolar aminopeptidase I) (reversible), encoded by A0A0L8RFJ7_SACEU. NOTES: added after new annotation (PR #142)
- H2O + Ala-Gly → L-alanine + L-glycine in the vacuole. Vacuolar aminopeptidase 1 (EC 3.4.11.22) (Aminopeptidase yscI) (Leucine aminopeptidase IV) (LAPIV) (Lysosomal aminopeptidase III) (Polypeptidase) (Vacuolar aminopeptidase I), encoded by A0A0L8RFJ7_SACEU. NOTES: added after new annotation (PR #142)
- L-leucine + L-alanine → H2O + Ala-Leu in the vacuole. Vacuolar aminopeptidase 1 (EC 3.4.11.22) (Aminopeptidase yscI) (Leucine aminopeptidase IV) (LAPIV) (Lysosomal aminopeptidase III) (Polypeptidase) (Vacuolar aminopeptidase I) (reversible), encoded by A0A0L8RFJ7_SACEU. NOTES: added after new annotation (PR #142)
- H2O + Ala-Leu → L-leucine + L-alanine in the vacuole. Vacuolar aminopeptidase 1 (EC 3.4.11.22) (Aminopeptidase yscI) (Leucine aminopeptidase IV) (LAPIV) (Lysosomal aminopeptidase III) (Polypeptidase) (Vacuolar aminopeptidase I), encoded by A0A0L8RFJ7_SACEU. NOTES: added after new annotation (PR #142)
- H+ [vacuole] + L-alanine [vacuole] → H+ [cytoplasm] + L-alanine [cytoplasm]. L-alanine transport in via proton symport (reversible), no gene assigned. NOTES: added after the Biolog update (PR #149); rhea:29443;L-alanine_N Source
- H+ [cytoplasm] + L-alanine [cytoplasm] → H+ [vacuole] + L-alanine [vacuole]. L-alanine transport in via proton symport, no gene assigned. NOTES: added after the Biolog update (PR #149); rhea:29443;L-alanine_N Source
- H+ [cytoplasm] + L-alanine [cytoplasm] → H+ [extracellular] + L-alanine [extracellular]. L-alanine transport (reversible), encoded by A0A0L8RBK6_SACEU or A0A0L8RK29_SACEU or A0A0L8RN80_SACEU or A0A0L8RI56_SACEU or A0A0L8RFY0_SACEU or A0A0L8RMB0_SACEU or A0A0L8RL44_SACEU or A0A0L8RE62_SACEU or A0A0L8RPE7_SACEU or A0A0L8RE62_SACEU or A0A0L8R9H1_SACEU or A0A0L8RMK4_SACEU.
- H+ [extracellular] + L-alanine [extracellular] → H+ [cytoplasm] + L-alanine [cytoplasm]. L-alanine transport, encoded by A0A0L8RBK6_SACEU or A0A0L8RK29_SACEU or A0A0L8RN80_SACEU or A0A0L8RI56_SACEU or A0A0L8RFY0_SACEU or A0A0L8RMB0_SACEU or A0A0L8RL44_SACEU or A0A0L8RE62_SACEU or A0A0L8RPE7_SACEU or A0A0L8RE62_SACEU or A0A0L8R9H1_SACEU or A0A0L8RMK4_SACEU.
- H+ [vacuole] + Ala-Leu [vacuole] → H+ [cytoplasm] + Ala-Leu [cytoplasm]. Ala-Leu transport via proton symport (cytosol to vacuole) (reversible), no gene assigned. NOTES: added after the Biolog update (PR #149); Ala-Leu_N Source
- H+ [cytoplasm] + Ala-Leu [cytoplasm] → H+ [vacuole] + Ala-Leu [vacuole]. Ala-Leu transport via proton symport (cytosol to vacuole), no gene assigned. NOTES: added after the Biolog update (PR #149); Ala-Leu_N Source
- H+ [cytoplasm] + Ala-Leu [cytoplasm] → H+ [extracellular] + Ala-Leu [extracellular]. Ala-Leu transport via proton symport (extracellular to cytosol) (reversible), encoded by A0A0L8RHU6_SACEU or A0A0L8RG23_SACEU. NOTES: added after the Biolog update (PR #149); Ala-Leu_N Source
- H+ [extracellular] + Ala-Leu [extracellular] → H+ [cytoplasm] + Ala-Leu [cytoplasm]. Ala-Leu transport via proton symport (extracellular to cytosol), encoded by A0A0L8RHU6_SACEU or A0A0L8RG23_SACEU. NOTES: added after the Biolog update (PR #149); Ala-Leu_N Source
- H+ [vacuole] + L-glycine [vacuole] → H+ [cytoplasm] + L-glycine [cytoplasm]. Glycine transport (vacuole) (reversible), no gene assigned. NOTES: added after the Biolog update (PR #149); rhea:28899;L-glycine_N Source
- L-glycine [cytoplasm] → L-glycine [mitochondrion]. glycine transport, encoded by A0A0L8RAZ0_SACEU.
- L-glycine [mitochondrion] → L-glycine [cytoplasm]. glycine transport (reversible), encoded by A0A0L8RAZ0_SACEU.
- H+ + L-cysteine + L-glycine + O-acetyl-L-homoserine + ribose-5-phosphate → 4-methyl-5-(2-phosphonooxyethyl)thiazole + acetate + ammonium + CO2 + gamma-aminobutyrate + 3 H2O + pyruvate in the cytoplasm. thiazole phosphate synthesis (ribose 5-phosphate), no gene assigned.
- D-xylulose 5-phosphate + H+ + L-cysteine + L-glycine + O-acetyl-L-homoserine → 4-methyl-5-(2-phosphonooxyethyl)thiazole + acetate + ammonium + CO2 + gamma-aminobutyrate + 3 H2O + pyruvate in the cytoplasm. thiazole phosphate synthesis (xylulose 5-phosphate), no gene assigned.
- H+ [cytoplasm] + L-glycine [cytoplasm] → H+ [vacuole] + L-glycine [vacuole]. Glycine transport (vacuole), no gene assigned. NOTES: added after the Biolog update (PR #149); rhea:28899;L-glycine_N Source
- H+ [cytoplasm] + L-glycine [cytoplasm] → H+ [extracellular] + L-glycine [extracellular]. glycine transport (reversible), encoded by A0A0L8RBK6_SACEU or A0A0L8RK29_SACEU or A0A0L8RN80_SACEU or A0A0L8RI56_SACEU or A0A0L8RFY0_SACEU or A0A0L8RMB0_SACEU or A0A0L8RL44_SACEU or A0A0L8RE62_SACEU or A0A0L8RPE7_SACEU or A0A0L8RE62_SACEU or A0A0L8R9H1_SACEU or A0A0L8RMK4_SACEU.
- H+ [extracellular] + L-glycine [extracellular] → H+ [cytoplasm] + L-glycine [cytoplasm]. glycine transport, encoded by A0A0L8RBK6_SACEU or A0A0L8RK29_SACEU or A0A0L8RN80_SACEU or A0A0L8RI56_SACEU or A0A0L8RFY0_SACEU or A0A0L8RMB0_SACEU or A0A0L8RL44_SACEU or A0A0L8RE62_SACEU or A0A0L8RPE7_SACEU or A0A0L8RE62_SACEU or A0A0L8R9H1_SACEU or A0A0L8RMK4_SACEU.
- L-cysteine + L-glycine → H2O + L-cysteinylglycine in the cytoplasm. L-cysteinylglycine dipeptidase (reversible) (EC 3.4.13.-), encoded by A0A0L8RL25_SACEU. NOTES: added after new annotation (PR #142)
- H2O + L-cysteinylglycine → L-cysteine + L-glycine in the cytoplasm. L-cysteinylglycine dipeptidase (EC 3.4.13.-), encoded by A0A0L8RL25_SACEU. NOTES: added after new annotation (PR #142)
- H+ [cytoplasm] + L-cysteine [cytoplasm] → H+ [extracellular] + L-cysteine [extracellular]. L-cystine transport (reversible), encoded by A0A0L8RK29_SACEU or A0A0L8RN80_SACEU or A0A0L8RI56_SACEU or A0A0L8RFY0_SACEU or A0A0L8RMB0_SACEU or A0A0L8RL44_SACEU or A0A0L8RE62_SACEU or A0A0L8RPE7_SACEU or A0A0L8RE62_SACEU or A0A0L8RMK4_SACEU.
- H+ [extracellular] + L-cysteine [extracellular] → H+ [cytoplasm] + L-cysteine [cytoplasm]. L-cystine transport, encoded by A0A0L8RK29_SACEU or A0A0L8RN80_SACEU or A0A0L8RI56_SACEU or A0A0L8RFY0_SACEU or A0A0L8RMB0_SACEU or A0A0L8RL44_SACEU or A0A0L8RE62_SACEU or A0A0L8RPE7_SACEU or A0A0L8RE62_SACEU or A0A0L8RMK4_SACEU.
- acetyl-CoA + L-cysteine → CoA + H+ + N-acetyl-L-cysteine in the cytoplasm. Amino-Acid N-Acetyltransferase (reversible), no gene assigned. NOTES: added after the Biolog update (PR #149); bigg:RE2223M;N-acetyl-L-cysteine_S Source
- CoA + H+ + N-acetyl-L-cysteine → acetyl-CoA + L-cysteine in the cytoplasm. Amino-Acid N-Acetyltransferase, no gene assigned. NOTES: added after the Biolog update (PR #149); bigg:RE2223M;N-acetyl-L-cysteine_S Source
- 2-methylbutanol + acetyl-CoA → 2-methylbutyl acetate + CoA in the cytoplasm. alcohol acetyltransferase (2-methylbutanol) (EC 2.3.1.84), encoded by A0A0L8RBU6_SACEU or A0A0L8RJK1_SACEU.
- 2-methylbutyl acetate [cytoplasm] → 2-methylbutyl acetate [extracellular]. 2-methylbutyl transport, no gene assigned.
- acetyl-CoA + ethanol → CoA + ethyl acetate in the cytoplasm. alcohol acetyltransferase (ethanol) (EC 2.3.1.84), encoded by A0A0L8RBU6_SACEU or A0A0L8RJK1_SACEU.
- ethyl acetate [cytoplasm] → ethyl acetate [extracellular]. acetic ester transport, no gene assigned.
- acetyl-CoA + isoamylol → CoA + isoamyl acetate in the cytoplasm. alcohol acetyltransferase (isoamyl alcohol) (EC 2.3.1.84), encoded by A0A0L8RBU6_SACEU or A0A0L8RJK1_SACEU.
- isoamyl acetate [cytoplasm] → isoamyl acetate [extracellular]. isoamyl acetate transport, no gene assigned.
- acetyl-CoA + isobutanol → CoA + isobutyl acetate in the cytoplasm. alcohol acetyltransferase (isobutyl alcohol) (EC 2.3.1.84), encoded by A0A0L8RBU6_SACEU or A0A0L8RJK1_SACEU.
- isobutyl acetate [cytoplasm] → isobutyl acetate [extracellular]. isobutyl acetate transport, no gene assigned.
- 2-phenylethanol + acetyl-CoA → CoA + phenethyl acetate in the cytoplasm. alcohol acetyltransferase (phenylethanol alcohol) (EC 2.3.1.84), encoded by A0A0L8RBU6_SACEU or A0A0L8RJK1_SACEU.
- phenethyl acetate [cytoplasm] → phenethyl acetate [extracellular]. phenethyl acetate transport, no gene assigned.
- acetyl-CoA + L-serine → CoA + O-acetyl-L-serine in the cytoplasm. serine O-acetyltransferase, encoded by (A0A0L8RLG1_SACEU and A0A0L8RJZ1_SACEU and A0A0L8RBE4_SACEU) or (A0A0L8RLG1_SACEU and A0A0L8RJZ1_SACEU).
- acetyl-CoA [cytoplasm] → acetyl-CoA [nucleus]. acetyl-CoA transport, no gene assigned.
- acetyl-CoA [nucleus] → acetyl-CoA [cytoplasm]. acetyl-CoA transport (reversible), no gene assigned.
- acetyl-CoA + spermidine → CoA + H+ + N(1)-acetylspermidine in the cytoplasm. spermidine acetyltransferase, no gene assigned.
- acetyl-CoA + [protein]-L-lysine → CoA + H+ + [protein]-N(6)-acetyl-L-lysine in the cytoplasm. D-amino-acid N-acetyltransferase HPA3 (DNT) (EC 2.3.1.36) (EC 2.3.1.48) (Histone and other protein acetyltransferase 3), encoded by A0A0L8RK70_SACEU or A0A0L8RAL4_SACEU. NOTES: added after new annotation (PR #142)
- CoA + H+ + [protein]-N(6)-acetyl-L-lysine → acetyl-CoA + [protein]-L-lysine in the cytoplasm. D-amino-acid N-acetyltransferase HPA3 (DNT) (EC 2.3.1.36) (EC 2.3.1.48) (Histone and other protein acetyltransferase 3) (reversible), encoded by A0A0L8RK70_SACEU or A0A0L8RAL4_SACEU. NOTES: added after new annotation (PR #142)
- H+ [cytoplasm] + N-acetyl-L-cysteine [cytoplasm] → H+ [extracellular] + N-acetyl-L-cysteine [extracellular]. Acetylcysteine transport via proton symport (reversible), no gene assigned. NOTES: added after the Biolog update (PR #149); seed:rxn12528;N-acetyl-L-cysteine_S Source
- H+ [extracellular] + N-acetyl-L-cysteine [extracellular] → H+ [cytoplasm] + N-acetyl-L-cysteine [cytoplasm]. Acetylcysteine transport via proton symport, no gene assigned. NOTES: added after the Biolog update (PR #149); seed:rxn12528;N-acetyl-L-cysteine_S Source
- ATP [cytoplasm] + H2O [cytoplasm] + L-cysteine [extracellular] → ADP [cytoplasm] + H+ [cytoplasm] + L-cysteine [cytoplasm] + phosphate [cytoplasm]. MNXR97026 (EC 3.6.3.21), encoded by A0A0L8RFJ3_SACEU.
- L-glycine + S-Substituted L-cysteine → H2O + R-S-Cysteinylglycine in the cytoplasm. Cys-Gly metallodipeptidase DUG1 (EC 3.4.13.-) (Deficient in utilization of glutathione protein 1) (GSH degradosomal complex subunit DUG1) (reversible), encoded by A0A0L8RL25_SACEU. NOTES: added after new annotation (PR #142)
- H2O + R-S-Cysteinylglycine → L-glycine + S-Substituted L-cysteine in the cytoplasm. Cys-Gly metallodipeptidase DUG1 (EC 3.4.13.-) (Deficient in utilization of glutathione protein 1) (GSH degradosomal complex subunit DUG1), encoded by A0A0L8RL25_SACEU. NOTES: added after new annotation (PR #142)
- L-glycine + NAD + Sulfur donor + 9.5785e-05 prot_A0A0L8RJL2 → 3 H2O + nicotinamide + ADP-5-ethyl-4-methylthiazole-2-carboxylate in the cytoplasm. Thiamine thiazole synthase (Thiazole biosynthetic enzyme) (No1), encoded by A0A0L8RJL2_SACEU.
- nicotinamide [cytoplasm] → nicotinamide [nucleus]. nicotinamide diffusion, no gene assigned.
- nicotinamide [nucleus] → nicotinamide [cytoplasm]. nicotinamide diffusion (reversible), no gene assigned.
- nicotinamide + S-adenosyl-L-methionine + 3.9683e-05 prot_A0A0L8REW0 → 1-methylnicotinamide + S-adenosyl-L-homocysteine in the cytoplasm. nicotinamide N-methyltransferase (No1), encoded by A0A0L8REW0_SACEU.
- S-adenosyl-L-homocysteine [cytoplasm] → S-adenosyl-L-homocysteine [mitochondrion]. S-adenosyl-L-homocysteine transport, no gene assigned.
- S-adenosyl-L-homocysteine [mitochondrion] → S-adenosyl-L-homocysteine [cytoplasm]. S-adenosyl-L-homocysteine transport (reversible), no gene assigned.
- S-adenosyl-L-homocysteine [cytoplasm] → S-adenosyl-L-homocysteine [endoplasmic reticulum membrane]. S-adenosyl-L-homocysteine transport, cytoplasm-ER membrane, no gene assigned.
- S-adenosyl-L-homocysteine [endoplasmic reticulum membrane] → S-adenosyl-L-homocysteine [cytoplasm]. S-adenosyl-L-homocysteine transport, cytoplasm-ER membrane (reversible), no gene assigned.
- S-adenosyl-L-homocysteine + Protein C-terminal S-farnesyl-L-cysteine methyl ester + 0.00022222 prot_A0A0L8RQ05 → S-adenosyl-L-methionine + Protein C-terminal S-farnesyl-L-cysteine in the cytoplasm. S-Adenosyl-L-methionine:protein-C-terminal-S-farnesyl-L-cysteine O-methyltransferase (reversible) (No1), encoded by A0A0L8RQ05_SACEU.
- (2R,3S)-3-isopropylmalate + S-adenosyl-L-methionine → 3-hydroxy-2-isopropyl-4-methoxy-4-oxobutanoate + S-adenosyl-L-homocysteine in the cytoplasm. 3-isopropylmalate 3-methyltransferase (EC 2.1.1.145), encoded by A0A0L8RIL0_SACEU.
- 2-(3-amino-3-carboxypropyl)-L-histidine + S-adenosyl-L-methionine → 2-[3-carboxy-3-(methylammonio)propyl]-L-histidine + H+ + S-adenosyl-L-homocysteine in the cytoplasm. diphthine synthase (EC 2.1.1.314), encoded by A0A0L8RF83_SACEU.
- L-histidine + S-adenosyl-L-methionine → H+ + N(pros)-methyl-L-histidine + S-adenosyl-L-homocysteine in the cytoplasm. hnRNP arginine N-methyltransferase (EC 2.1.1.-), encoded by A0A0L8RLY6_SACEU.
- S-adenosyl-L-methionine + trans-aconitate → (2E)-3-(methoxycarbonyl)pent-2-enedioic acid + S-adenosyl-L-homocysteine in the cytoplasm. trans-aconitate 3-methyltransferase (EC 2.1.1.145), encoded by A0A0L8RIL0_SACEU.
- S-adenosyl-L-methionine [cytoplasm] → S-adenosyl-L-methionine [mitochondrion]. S-adenosyl-L-methionine transport, encoded by A0A0L8RCR7_SACEU.
- S-adenosyl-L-methionine [mitochondrion] → S-adenosyl-L-methionine [cytoplasm]. S-adenosyl-L-methionine transport (reversible), encoded by A0A0L8RCR7_SACEU.
- oxygen + S-adenosyl-L-methionine + zymosterol → ergosta-5,7,22,24(28)-tetraen-3beta-ol + H+ + 2 H2O + S-adenosyl-L-homocysteine in the cytoplasm. cholestenol delta-isomerase, lumped reaction, no gene assigned.
- ergosta-5,7,22,24(28)-tetraen-3beta-ol [cytoplasm] → ergosta-5,7,22,24(28)-tetraen-3beta-ol [endoplasmic reticulum]. ergosta-5,6,22,24,(28)-tetraen-3beta-ol transport, no gene assigned.
- ergosta-5,7,22,24(28)-tetraen-3beta-ol [endoplasmic reticulum] → ergosta-5,7,22,24(28)-tetraen-3beta-ol [cytoplasm]. ergosta-5,6,22,24,(28)-tetraen-3beta-ol transport (reversible), no gene assigned.
- ergosta-5,7,22,24(28)-tetraen-3beta-ol [cytoplasm] → ergosta-5,7,22,24(28)-tetraen-3beta-ol [extracellular]. ergosta-5,7,22,24(28)-tetraen-3beta-ol transport (reversible), no gene assigned.
- ergosta-5,7,22,24(28)-tetraen-3beta-ol [extracellular] → ergosta-5,7,22,24(28)-tetraen-3beta-ol [cytoplasm]. ergosta-5,7,22,24(28)-tetraen-3beta-ol transport, no gene assigned.
- S-adenosyl-L-methionine [cytoplasm] → S-adenosyl-L-methionine [endoplasmic reticulum membrane]. S-adenosyl-L-methionine transport, cytoplasm-ER membrane, no gene assigned.
- S-adenosyl-L-methionine [endoplasmic reticulum membrane] → S-adenosyl-L-methionine [cytoplasm]. S-adenosyl-L-methionine transport, cytoplasm-ER membrane (reversible), no gene assigned.
- S-adenosyl-L-methionine [cytoplasm] → S-adenosyl-L-methionine [nucleus]. S-adenosyl-L-methionine transport, no gene assigned. NOTES: added after Gapfilling (PR #185); MNXR95809
- S-adenosyl-L-methionine [nucleus] → S-adenosyl-L-methionine [cytoplasm]. S-adenosyl-L-methionine transport (reversible), no gene assigned. NOTES: added after Gapfilling (PR #185); MNXR95809
- S-adenosyl-L-methionine + Protein C-terminal S-farnesyl-L-cysteine + 0.00022222 prot_A0A0L8RQ05 → S-adenosyl-L-homocysteine + Protein C-terminal S-farnesyl-L-cysteine methyl ester in the cytoplasm. S-Adenosyl-L-methionine:protein-C-terminal-S-farnesyl-L-cysteine O-methyltransferase (No1), encoded by A0A0L8RQ05_SACEU.
- S-adenosyl-L-methionine + L-lysine-[histone] → pmet_r_4193 in the nucleus. S-Adenosyl-L-methionine:histone-L-lysine N6-methyltransferase (arm), encoded by A0A0L8RID4_SACEU or A0A0L8RP51_SACEU or A0A0L8RG69_SACEU.
- pmet_r_4193 [nucleus] + 0.0073099 prot_A0A0L8RID4 [cytoplasm] → H+ [nucleus] + S-adenosyl-L-homocysteine [nucleus] + N6-methyl-L-lysine-[histone] [nucleus]. S-Adenosyl-L-methionine:histone-L-lysine N6-methyltransferase (No1), encoded by A0A0L8RID4_SACEU.
- H+ + S-adenosyl-L-homocysteine + N6-methyl-L-lysine-[histone] → pmet_r_4193_REV in the nucleus. S-Adenosyl-L-methionine:histone-L-lysine N6-methyltransferase (reversible) (arm), encoded by A0A0L8RID4_SACEU or A0A0L8RP51_SACEU or A0A0L8RG69_SACEU.
- 0.0073099 prot_A0A0L8RID4 [cytoplasm] + pmet_r_4193_REV [nucleus] → S-adenosyl-L-methionine [nucleus] + L-lysine-[histone] [nucleus]. S-Adenosyl-L-methionine:histone-L-lysine N6-methyltransferase (reversible) (No1), encoded by A0A0L8RID4_SACEU.
- 0.0073099 prot_A0A0L8RP51 [cytoplasm] + pmet_r_4193_REV [nucleus] → S-adenosyl-L-methionine [nucleus] + L-lysine-[histone] [nucleus]. S-Adenosyl-L-methionine:histone-L-lysine N6-methyltransferase (reversible) (No2), encoded by A0A0L8RP51_SACEU.
- 0.0073099 prot_A0A0L8RG69 [cytoplasm] + pmet_r_4193_REV [nucleus] → S-adenosyl-L-methionine [nucleus] + L-lysine-[histone] [nucleus]. S-Adenosyl-L-methionine:histone-L-lysine N6-methyltransferase (reversible) (No3), encoded by A0A0L8RG69_SACEU.
- pmet_r_4193 [nucleus] + 0.0073099 prot_A0A0L8RP51 [cytoplasm] → H+ [nucleus] + S-adenosyl-L-homocysteine [nucleus] + N6-methyl-L-lysine-[histone] [nucleus]. S-Adenosyl-L-methionine:histone-L-lysine N6-methyltransferase (No2), encoded by A0A0L8RP51_SACEU.
- pmet_r_4193 [nucleus] + 0.0073099 prot_A0A0L8RG69 [cytoplasm] → H+ [nucleus] + S-adenosyl-L-homocysteine [nucleus] + N6-methyl-L-lysine-[histone] [nucleus]. S-Adenosyl-L-methionine:histone-L-lysine N6-methyltransferase (No3), encoded by A0A0L8RG69_SACEU.
- 2 S-adenosyl-L-methionine [mitochondrion] + Protein N6-(octanoyl)lysine [mitochondrion] + 2 Sulfur donor [mitochondrion] + 5.2312e-08 prot_A0A0L8RB87 [cytoplasm] → 2 L-methionine [mitochondrion] + Protein N6-(lipoyl)lysine [mitochondrion] + 2 5'-Deoxyadenosine [mitochondrion]. protein N6-(octanoyl)lysine:sulfur sulfurtransferase (No1), encoded by A0A0L8RB87_SACEU.
- L-methionine [mitochondrion] → L-methionine [cytoplasm]. methionine transport, encoded by A0A0L8RK29_SACEU or A0A0L8RN80_SACEU or A0A0L8RI56_SACEU or A0A0L8RFY0_SACEU or A0A0L8RMB0_SACEU or A0A0L8RL44_SACEU or A0A0L8RE62_SACEU or A0A0L8RPE7_SACEU or A0A0L8RE62_SACEU or A0A0L8RMK4_SACEU.
- 2 L-methionine [mitochondrion] + Protein N6-(lipoyl)lysine [mitochondrion] + 2 5'-Deoxyadenosine [mitochondrion] + 5.2312e-08 prot_A0A0L8RB87 [cytoplasm] → 2 S-adenosyl-L-methionine [mitochondrion] + Protein N6-(octanoyl)lysine [mitochondrion] + 2 Sulfur donor [mitochondrion]. protein N6-(octanoyl)lysine:sulfur sulfurtransferase (reversible) (No1), encoded by A0A0L8RB87_SACEU.
- octanoyl-ACP [mitochondrion] + 2 S-adenosyl-L-methionine [mitochondrion] + 2 Sulfur donor [mitochondrion] + 5.2312e-08 prot_A0A0L8RB87 [cytoplasm] → 2 L-methionine [mitochondrion] + Lipoyl-[acp] [mitochondrion] + 2 5'-Deoxyadenosine [mitochondrion]. octanoyl-[acp]:sulfur sulfurtransferase (No1), encoded by A0A0L8RB87_SACEU.
- 2 L-methionine [mitochondrion] + Lipoyl-[acp] [mitochondrion] + 2 5'-Deoxyadenosine [mitochondrion] + 5.2312e-08 prot_A0A0L8RB87 [cytoplasm] → octanoyl-ACP [mitochondrion] + 2 S-adenosyl-L-methionine [mitochondrion] + 2 Sulfur donor [mitochondrion]. octanoyl-[acp]:sulfur sulfurtransferase (reversible) (No1), encoded by A0A0L8RB87_SACEU.
- octanoyl-ACP [mitochondrion] + Apoprotein [mitochondrion] + 2.0129e-05 prot_A0A0L8RER5 [cytoplasm] → ACP1 [mitochondrion] + Protein N6-(octanoyl)lysine [mitochondrion]. octanoyl-[acp]:protein N6-octanoyltransferase (No1), encoded by A0A0L8RER5_SACEU.
- ACP1 [mitochondrion] + Protein N6-(octanoyl)lysine [mitochondrion] + 2.0129e-05 prot_A0A0L8RER5 [cytoplasm] → octanoyl-ACP [mitochondrion] + Apoprotein [mitochondrion]. octanoyl-[acp]:protein N6-octanoyltransferase (reversible) (No1), encoded by A0A0L8RER5_SACEU.
- Apoprotein [mitochondrion] + Lipoyl-[acp] [mitochondrion] + 2.0129e-05 prot_A0A0L8RER5 [cytoplasm] → ACP1 [mitochondrion] + Protein N6-(lipoyl)lysine [mitochondrion]. lipoyl-[acp]:protein N6-lipoyltransferase (No1), encoded by A0A0L8RER5_SACEU.
- ACP1 [mitochondrion] + Protein N6-(lipoyl)lysine [mitochondrion] + 2.0129e-05 prot_A0A0L8RER5 [cytoplasm] → Apoprotein [mitochondrion] + Lipoyl-[acp] [mitochondrion]. lipoyl-[acp]:protein N6-lipoyltransferase (reversible) (No1), encoded by A0A0L8RER5_SACEU.
- 3 H2O + nicotinamide + ADP-5-ethyl-4-methylthiazole-2-carboxylate + 0.013889 prot_A0A0L8RJL2 → L-glycine + NAD + Sulfur donor in the cytoplasm. Thiamine thiazole synthase (Thiazole biosynthetic enzyme) (reversible) (No1), encoded by A0A0L8RJL2_SACEU.
- L-glycine + tRNA(Ala) + 9.2593e-07 prot_A0A0L8RM03 → H2O + Glycyl-tRNA(Ala) in the cytoplasm. D-aminoacyl-tRNA deacylase (DTD) (EC 3.1.1.96) (D-tyrosyl-tRNA(Tyr) deacylase) (Gly-tRNA(Ala) deacylase) (EC 3.1.1.-) (reversible) (No1), encoded by A0A0L8RM03_SACEU.
- H2O + Glycyl-tRNA(Ala) + 9.2593e-07 prot_A0A0L8RM03 → L-glycine + tRNA(Ala) in the cytoplasm. D-aminoacyl-tRNA deacylase (DTD) (EC 3.1.1.96) (D-tyrosyl-tRNA(Tyr) deacylase) (Gly-tRNA(Ala) deacylase) (EC 3.1.1.-) (No1), encoded by A0A0L8RM03_SACEU.
- H+ [cytoplasm] + L-cysteinylglycine [cytoplasm] → H+ [mitochondrion] + L-cysteinylglycine [mitochondrion]. L-cysteinylglycine transport, no gene assigned. NOTES: added after Gapfilling (PR #185); MNXR97002
- 2-oxoglutarate + L-cysteinylglycine → H2O + N-(4-oxoglutarate)-L-cysteinylglycine in the mitochondrion. Deaminated glutathione amidase (dGSH amidase) (EC 3.5.1.-) (Nitrilase homolog 1) (reversible), encoded by A0A0L8RGD4_SACEU. NOTES: added after new annotation (PR #142)
- H2O + N-(4-oxoglutarate)-L-cysteinylglycine → 2-oxoglutarate + L-cysteinylglycine in the mitochondrion. Deaminated glutathione amidase (dGSH amidase) (EC 3.5.1.-) (Nitrilase homolog 1), encoded by A0A0L8RGD4_SACEU. NOTES: added after new annotation (PR #142)
- H+ [mitochondrion] + L-cysteinylglycine [mitochondrion] → H+ [cytoplasm] + L-cysteinylglycine [cytoplasm]. L-cysteinylglycine transport (reversible), no gene assigned. NOTES: added after Gapfilling (PR #185); MNXR97002
- H+ [vacuole] + Ala-Gly [vacuole] → H+ [cytoplasm] + Ala-Gly [cytoplasm]. L-alanylglycine transport via proton antiport (reversible), no gene assigned. NOTES: added after the Biolog update (PR #149); seed:rxn12625;Ala-Gly_N Source
- H+ [cytoplasm] + Ala-Gly [cytoplasm] → H+ [vacuole] + Ala-Gly [vacuole]. L-alanylglycine transport via proton antiport, no gene assigned. NOTES: added after the Biolog update (PR #149); seed:rxn12625;Ala-Gly_N Source
- H+ [cytoplasm] + Ala-Gly [cytoplasm] → H+ [extracellular] + Ala-Gly [extracellular]. L-alanylglycine transport via proton antiport (reversible), encoded by A0A0L8RHU6_SACEU or A0A0L8RG23_SACEU. NOTES: added after the Biolog update (PR #149); seed:rxn12625;Ala-Gly_N Source
- H+ [extracellular] + Ala-Gly [extracellular] → H+ [cytoplasm] + Ala-Gly [cytoplasm]. L-alanylglycine transport via proton antiport, encoded by A0A0L8RHU6_SACEU or A0A0L8RG23_SACEU. NOTES: added after the Biolog update (PR #149); seed:rxn12625;Ala-Gly_N Source
- pmet_r_4156 [vacuole] + 9.3478e-05 prot_A0A0L8RFD1 [cytoplasm] → L-methionine [vacuole] + L-alanine [vacuole]. Methionine aminopeptidase 2 (MAP 2) (MetAP 2) (EC 3.4.11.18) (Peptidase M) (No2), encoded by A0A0L8RFD1_SACEU.
- H+ [cytoplasm] + Met-Ala [cytoplasm] → H+ [extracellular] + Met-Ala [extracellular]. Met-Ala transport via proton symport (extracellular to cytosol) (reversible), encoded by A0A0L8RHU6_SACEU or A0A0L8RG23_SACEU. NOTES: added after the Biolog update (PR #149); Met-Ala_N Source
- H+ [extracellular] + Met-Ala [extracellular] → H+ [cytoplasm] + Met-Ala [cytoplasm]. Met-Ala transport via proton symport (extracellular to cytosol), encoded by A0A0L8RHU6_SACEU or A0A0L8RG23_SACEU. NOTES: added after the Biolog update (PR #149); Met-Ala_N Source
- 9.3478e-05 prot_A0A0L8RFD1 [cytoplasm] + pmet_r_4156_REV [vacuole] → H2O [vacuole] + Met-Ala [vacuole]. Methionine aminopeptidase 2 (MAP 2) (MetAP 2) (EC 3.4.11.18) (Peptidase M) (reversible) (No2), encoded by A0A0L8RFD1_SACEU.
- TRX1 + L-Methionine S-oxide → H2O + L-methionine + TRX1 disulphide in the cytoplasm. L-methionine:oxidized-thioredoxin S-oxidoreductase (reversible) (EC 1.8.4.14), encoded by A0A0L8RGD1_SACEU. NOTES: added after new annotation (PR #142)
- L-Methionine S-oxide [cytoplasm] → L-Methionine S-oxide [extracellular]. L-methionine S-oxide transport via diffusion (extracellular) (reversible), no gene assigned. NOTES: added after the Biolog update (PR #149); seed:rxn08915;L-Methionine S-oxide_S Source
- L-Methionine S-oxide [extracellular] → L-Methionine S-oxide [cytoplasm]. L-methionine S-oxide transport via diffusion (extracellular), no gene assigned. NOTES: added after the Biolog update (PR #149); seed:rxn08915;L-Methionine S-oxide_S Source
- pmet_r_0026 + 2.584e-07 prot_A0A0L8RIQ0 → 2-oxoglutarate + L-methionine in the cytoplasm. 2-keto-4-methylthiobutyrate transamination (No2), encoded by A0A0L8RIQ0_SACEU.
- pmet_r_0026 + 2.584e-07 prot_A0A0L8RHA7 → 2-oxoglutarate + L-methionine in the cytoplasm. 2-keto-4-methylthiobutyrate transamination (No3), encoded by A0A0L8RHA7_SACEU.
- H+ + 3-oxopropanoate → acetaldehyde + CO2 in the cytoplasm. 3-oxopropanoate carboxy-lyase (EC 4.1.1.-, 4.2.1.155), no gene assigned. NOTES: metabolites observed in metabolomics data (PR #156)
- H+ [cytoplasm] + 3-oxalomalate(3-) [cytoplasm] → H+ [extracellular] + 3-oxalomalate(3-) [extracellular]. 3-Oxalomalate transport via proton symport (reversible), no gene assigned. NOTES: added after the Biolog update (PR #149); seed:rxn12545;3-oxalomalate(3-)_C Source
- H+ [extracellular] + 3-oxalomalate(3-) [extracellular] → H+ [cytoplasm] + 3-oxalomalate(3-) [cytoplasm]. 3-Oxalomalate transport via proton symport, no gene assigned. NOTES: added after the Biolog update (PR #149); seed:rxn12545;3-oxalomalate(3-)_C Source
- citrate → pmet_r_4262 in the mitochondrion. citrate hydroxymutase (arm), encoded by A0A0L8REX6_SACEU or A0A0L8RGC2_SACEU.
- 1.382e-10 prot_A0A0L8REX6 [cytoplasm] + pmet_r_4262 [mitochondrion] → isocitrate [mitochondrion]. citrate hydroxymutase (No1), encoded by A0A0L8REX6_SACEU.
- isocitrate → pmet_r_4262_REV in the mitochondrion. citrate hydroxymutase (reversible) (arm), encoded by A0A0L8REX6_SACEU or A0A0L8RGC2_SACEU.
- 1.382e-10 prot_A0A0L8REX6 [cytoplasm] + pmet_r_4262_REV [mitochondrion] → citrate [mitochondrion]. citrate hydroxymutase (reversible) (No1), encoded by A0A0L8REX6_SACEU.
- 1.382e-10 prot_A0A0L8RGC2 [cytoplasm] + pmet_r_4262_REV [mitochondrion] → citrate [mitochondrion]. citrate hydroxymutase (reversible) (No2), encoded by A0A0L8RGC2_SACEU.
- 1.382e-10 prot_A0A0L8RGC2 [cytoplasm] + pmet_r_4262 [mitochondrion] → isocitrate [mitochondrion]. citrate hydroxymutase (No2), encoded by A0A0L8RGC2_SACEU.
- citrate [cytoplasm] → citrate [extracellular]. citrate transport (reversible), no gene assigned.
- citrate [extracellular] → citrate [cytoplasm]. citrate transport, no gene assigned.
- H+ [cytoplasm] + phosphoenolpyruvate [cytoplasm] → H+ [extracellular] + phosphoenolpyruvate [extracellular]. Phosphoenolpyruvate transport in via proton symport (reversible), no gene assigned. NOTES: added after the Biolog update (PR #149); seed:rxn05630;phosphoenolpyruvate_P Source
- H+ [extracellular] + phosphoenolpyruvate [extracellular] → H+ [cytoplasm] + phosphoenolpyruvate [cytoplasm]. Phosphoenolpyruvate transport in via proton symport, no gene assigned. NOTES: added after the Biolog update (PR #149); seed:rxn05630;phosphoenolpyruvate_P Source
- ADP + D-ribulose 5-phosphate + H+ → ATP + D-ribulose in the cytoplasm. ATP:D-ribulose 5-phosphotransferase (EC 2.7.1.16, 2.7.1.47), encoded by Saccharomyces_eubayanus@Seq_2449. NOTES: added after Gapfilling;
- ATP + D-ribulose → ADP + D-ribulose 5-phosphate + H+ in the cytoplasm. ATP:D-ribulose 5-phosphotransferase (reversible) (EC 2.7.1.16, 2.7.1.47), encoded by Saccharomyces_eubayanus@Seq_2449. NOTES: added after Gapfilling;
- H2O + L-glutamine → ammonium + L-glutamate in the cytoplasm. glutaminase, encoded by A0A0L8RNL7_SACEU or A0A0L8RD99_SACEU or A0A0L8RNL7_SACEU.
- H+ [vacuole] + L-glutamine [cytoplasm] → H+ [cytoplasm] + L-glutamine [vacuole]. L-glutamine transport, encoded by A0A0L8RGM6_SACEU.
- L-glutamine [cytoplasm] → L-glutamine [nucleus]. L-glutamine transport, no gene assigned.
- L-glutamine [nucleus] → L-glutamine [cytoplasm]. L-glutamine transport (reversible), no gene assigned.
- L-glutamine [cytoplasm] → L-glutamine [mitochondrion]. L-glutamine transport, no gene assigned. NOTES: added after Gapfilling (PR #185); MNXR100259
- L-glutamine [mitochondrion] → L-glutamine [cytoplasm]. L-glutamine transport (reversible), no gene assigned. NOTES: added after Gapfilling (PR #185); MNXR100259
- H+ [cytoplasm] + L-glutamine [cytoplasm] → H+ [extracellular] + L-glutamine [extracellular]. L-glutamine transport (reversible), encoded by A0A0L8RK29_SACEU or A0A0L8RN80_SACEU or A0A0L8RI56_SACEU or A0A0L8RFY0_SACEU or A0A0L8RMB0_SACEU or A0A0L8RL44_SACEU or A0A0L8RE62_SACEU or A0A0L8RPE7_SACEU or A0A0L8RE62_SACEU or A0A0L8R9H1_SACEU or A0A0L8RMK4_SACEU.